Coenzyme F420 biosynthesis in Methanoregula boonei 6A8

Class: Cofactor biosynthesis. Proteins placed by automatic annotation (unreviewed entries).

Other members. Genes: Mboo_1801 (A7I9A6)
